Organism: Rubrobacter radiotolerans. Proteins placed by automatic annotation (unreviewed entries).

Sub-pathway: NH(3) and pyruvate from L-alanine
Step 1 of 1: alanine dehydrogenase (EC 1.4.1.1). Genes: RradSPS_0342 (A0A023X0V0), RradSPS_2820 (A0A023X716), RradSPS_2965 (A0A023X7D5)
  L-alanine + NAD(+) + H2O = pyruvate + NH4(+) + NADH + H(+) [RHEA:18405]

Pathway: L-alanine degradation via dehydrogenase pathway (amino-acid degradation) in Rubrobacter radiotolerans.
